A KEGG organism pathway
Organism: Ferrovibrio terrae (Prokaryotes > Bacteria > Alphaproteobacteria > Ferrovibrio)
Projected from a reference pathway through KEGG orthologs, so not all of it need apply to this organism.

[Reaction sequence 1 (genes listed for only part of it)]
(1) Uroporphyrinogen III => Precorrin 2. 2 S-Adenosyl-L-methionine + Uroporphyrinogen III <=> 2 S-Adenosyl-L-homocysteine + Precorrin 2 (R03194, EC 2.1.1.107). Catalysed by uroporphyrin-III C-methyltransferase / precorrin-2 dehydrogenase / sirohydrochlorin ferrochelatase: cobA (FNB15_04165), cobA (FNB15_19450); uroporphyrin-III C-methyltransferase: cobA (FNB15_07710).
(2) Precorrin 2 => Sirohydrochlorin. Precorrin 2 + NAD+ <=> Sirohydrochlorin + NADH + H+ (R03947, EC 1.3.1.76). Catalysed by uroporphyrin-III C-methyltransferase / precorrin-2 dehydrogenase / sirohydrochlorin ferrochelatase: cobA.
(3) Sirohydrochlorin => Cobalt-sirohydrochlorin. Sirohydrochlorin + Cobalt ion <=> Cobalt-sirohydrochlorin + 2 H+ (R05807, EC 4.99.1.3). Catalysed by sirohydrochlorin cobaltochelatase: FNB15_07745.
(4) Cobalt-sirohydrochlorin => Cobalt-factor III. Cobalt-sirohydrochlorin + S-Adenosyl-L-methionine <=> Cobalt-factor III + S-Adenosyl-L-homocysteine (R05808, EC 2.1.1.151). Catalysed by precorrin-2/cobalt-factor-2 C20-methyltransferase: cobI (FNB15_07730).
(5) Cobalt-factor III => Cobalt-precorrin 4. S-Adenosyl-L-methionine + Cobalt-factor III + Reduced acceptor <=> S-Adenosyl-L-homocysteine + Cobalt-precorrin 4 + Acceptor (R11580, EC 2.1.1.272). Catalysed by cobalt-precorrin 5A hydrolase / cobalt-factor III methyltransferase / precorrin-3B C17-methyltransferase: cobJ (FNB15_07725).
(6) Cobalt-precorrin 4 => Cobalt-precorrin 5A. Cobalt-precorrin 4 + S-Adenosyl-L-methionine <=> Cobalt-precorrin 5A + S-Adenosyl-L-homocysteine (R05810, EC 2.1.1.271). Catalysed by precorrin-4/cobalt-precorrin-4 C11-methyltransferase: cobM (FNB15_07720).
(7) Cobalt-precorrin 5A => Cobalt-precorrin 5B. Cobalt-precorrin 5A + H2O <=> Cobalt-precorrin 5B + Acetaldehyde (R07772, EC 3.7.1.12). Catalysed by cobalt-precorrin 5A hydrolase / cobalt-factor III methyltransferase / precorrin-3B C17-methyltransferase: cobJ.
(8) Cobalt-precorrin 5B => Cobalt-precorrin 6. Reaction R07773. No gene is listed for this step.
(9) Cobalt-precorrin 6 => Cobalt-dihydro-precorrin 6. Cobalt-precorrin 6 + NADH + H+ <=> Cobalt-dihydro-precorrin 6 + NAD+ (R05812, EC 1.3.1.106). Catalysed by precorrin-6A/cobalt-precorrin-6A reductase: FNB15_07715.
(10) Cobalt-dihydro-precorrin 6 => Cobalt-precorrin 7. Cobalt-dihydro-precorrin 6 + S-Adenosyl-L-methionine <=> Cobalt-precorrin 7 + S-Adenosyl-L-homocysteine + CO2 (R07774, EC 2.1.1.196). Catalysed by precorrin-6B C5,15-methyltransferase / cobalt-precorrin-6B C5,C15-methyltransferase: cbiE (FNB15_07735).
(11) Cobalt-precorrin 7 => Cobalt-precorrin 8. Cobalt-precorrin 7 + S-Adenosyl-L-methionine <=> Cobalt-precorrin 8 + S-Adenosyl-L-homocysteine (R07775, EC 2.1.1.289). Catalysed by precorrin-6B C5,15-methyltransferase / cobalt-precorrin-6B C5,C15-methyltransferase: cbiE.
(12) Cobalt-precorrin 8 <=> Cobyrinate (R05814, EC 5.4.99.60). Catalysed by precorrin-8X/cobalt-precorrin-8 methylmutase: FNB15_07740.
(13) Cobyrinate => Cob(II)yrinate a,c diamide. Cobyrinate + 2 L-Glutamine + 2 ATP + 2 H2O <=> Cob(II)yrinate a,c diamide + 2 L-Glutamate + 2 ADP + 2 Orthophosphate (R05815, EC 6.3.5.11). Catalysed by cobyrinic acid a,c-diamide synthase: FNB15_07705.

[Reaction sequence 2 (genes listed for only part of it)]
(1) Uroporphyrinogen III => Precorrin 2. Reaction R03194 (cobA), as in step 1 of reaction sequence 1.
(2) Precorrin 2 => Precorrin 3A. S-Adenosyl-L-methionine + Precorrin 2 <=> S-Adenosyl-L-homocysteine + Precorrin 3A + H+ (R03948, EC 2.1.1.130). Catalysed by precorrin-2/cobalt-factor-2 C20-methyltransferase: cobI.
(3) Precorrin 3A => Precorrin 3B. Reaction R05217. No gene is listed for this step.
(4) Precorrin 3B => Precorrin 4. S-Adenosyl-L-methionine + Precorrin 3B <=> S-Adenosyl-L-homocysteine + Precorrin 4 (R05180, EC 2.1.1.131). Catalysed by cobalt-precorrin 5A hydrolase / cobalt-factor III methyltransferase / precorrin-3B C17-methyltransferase: cobJ.
(5) Precorrin 4 => Precorrin 5. S-Adenosyl-L-methionine + Precorrin 4 <=> S-Adenosyl-L-homocysteine + Precorrin 5 (R05181, EC 2.1.1.133). Catalysed by precorrin-4/cobalt-precorrin-4 C11-methyltransferase: cobM.
(6) Precorrin 5 => Precorrin 6X. Precorrin 6X + Acetate + S-Adenosyl-L-homocysteine <=> Precorrin 5 + S-Adenosyl-L-methionine + H2O (R05219, EC 2.1.1.152). Catalysed by precorrin-6A synthase: FNB15_20495.
(7) Precorrin 6X => Precorrin 6Y. Precorrin 6Y + NADP+ <=> Precorrin 6X + NADPH + H+ (R05150, EC 1.3.1.54). Catalysed by precorrin-6A/cobalt-precorrin-6A reductase: FNB15_07715.
(8) Precorrin 6Y => Precorrin 8X. 2 S-Adenosyl-L-methionine + Precorrin 6Y <=> 2 S-Adenosyl-L-homocysteine + Precorrin 8X + CO2 (R05149, EC 2.1.1.132). Catalysed by precorrin-6B C5,15-methyltransferase / cobalt-precorrin-6B C5,C15-methyltransferase: cbiE.
(9) Precorrin 8X <=> Hydrogenobyrinate (R05177, EC 5.4.99.61). Catalysed by precorrin-8X/cobalt-precorrin-8 methylmutase: FNB15_07740.
(10) Hydrogenobyrinate => Hydrogenobyrinate a,c diamide. Hydrogenobyrinate + 2 L-Glutamine + 2 ATP + 2 H2O <=> Hydrogenobyrinate a,c diamide + 2 Orthophosphate + 2 L-Glutamate + 2 ADP (R05224, EC 6.3.5.9). Catalysed by cobyrinic acid a,c-diamide synthase: FNB15_07705.
(11) Hydrogenobyrinate a,c diamide => Cob(II)yrinate a,c diamide. Hydrogenobyrinate a,c diamide + Cobalt ion + ATP + H2O <=> Cob(II)yrinate a,c diamide + Orthophosphate + ADP + H+ (R05227, EC 6.6.1.2). Catalysed by cobaltochelatase CobN: cobN (FNB15_07760); cobaltochelatase CobS: cobS (FNB15_09315); cobaltochelatase CobT: cobT (FNB15_09320).

[Reaction sequence 3 (genes listed for only part of it)]
(1) Cob(II)yrinate a,c diamide => Adenosyl cobyrinate a,c diamide. 2 ATP + 2 Cob(II)yrinate a,c diamide + [Reduced NADPH---hemoprotein reductase] <=> 2 Triphosphate + 2 Adenosyl cobyrinate a,c diamide + [Oxidized NADPH---hemoprotein reductase] (R12184, EC 2.5.1.17). Catalysed by cob(I)alamin adenosyltransferase: FNB15_00605; cob(I)alamin adenosyltransferase: cobO (FNB15_07755).
(2) Adenosyl cobyrinate a,c diamide => Adenosyl cobyrinate hexaamide. Adenosyl cobyrinate a,c diamide + 4 L-Glutamine + 4 ATP + 4 H2O <=> Adenosyl cobyrinate hexaamide + 4 L-Glutamate + 4 Orthophosphate + 4 ADP (R05225, EC 6.3.5.10). Catalysed by adenosylcobyric acid synthase: FNB15_19025.
(3) Adenosyl cobyrinate hexaamide => Adenosyl cobinamide. ATP + Adenosyl cobyrinate hexaamide + (R)-1-Aminopropan-2-ol <=> ADP + Orthophosphate + Adenosyl cobinamide (R07302, EC 6.3.1.10). Catalysed by cobalamin biosynthesis protein CobC: FNB15_19015; adenosylcobinamide-phosphate synthase: cobD (FNB15_19020).
(4) Adenosyl cobinamide => Adenosyl cobinamide phosphate. Adenosyl cobinamide + ATP <=> Adenosyl cobinamide phosphate + ADP (R05221, EC 2.7.1.156). Catalysed by adenosylcobinamide kinase / adenosylcobinamide-phosphate guanylyltransferase: cobU (FNB15_19030). Alternatively: Adenosyl cobinamide + GTP <=> Adenosyl cobinamide phosphate + GDP (R06558, EC 2.7.1.156). Catalysed by adenosylcobinamide kinase / adenosylcobinamide-phosphate guanylyltransferase: cobU.
Alternative to steps 3-4: Adenosyl cobyrinate hexaamide => Adenosyl cobinamide phosphate. Adenosyl cobyrinate hexaamide + D-1-Aminopropan-2-ol O-phosphate + ATP <=> Adenosyl cobinamide phosphate + ADP + Orthophosphate (R06529, EC 6.3.1.10). Catalysed by cobalamin biosynthesis protein CobC: FNB15_19015; adenosylcobinamide-phosphate synthase: cobD.
(5) Adenosyl cobinamide phosphate => Adenosine-GDP-cobinamide. Adenosyl cobinamide phosphate + GTP <=> Adenosine-GDP-cobinamide + Diphosphate (R05222, EC 2.7.7.62). Catalysed by adenosylcobinamide kinase / adenosylcobinamide-phosphate guanylyltransferase: cobU.
(6) New starting compound: Dimethylbenzimidazole => N1-(5-Phospho-alpha-D-ribosyl)-5,6-dimethylbenzimidazole. Nicotinate D-ribonucleotide + Dimethylbenzimidazole <=> Nicotinate + N1-(5-Phospho-alpha-D-ribosyl)-5,6-dimethylbenzimidazole + H+ (R04148, EC 2.4.2.21). Catalysed by nicotinate-nucleotide--dimethylbenzimidazole phosphoribosyltransferase: cobT (FNB15_16580).
(7) N1-(5-Phospho-alpha-D-ribosyl)-5,6-dimethylbenzimidazole => alpha-Ribazole. Reaction R04594. No gene is listed for this step.
(8) Adenosine-GDP-cobinamide + alpha-Ribazole => Cobamide coenzyme. Cobamide coenzyme + GMP <=> Adenosine-GDP-cobinamide + alpha-Ribazole (R05223, EC 2.7.8.26). Catalysed by adenosylcobinamide-GDP ribazoletransferase: cobS (FNB15_16575).

[Reaction sequence 4 (genes listed for only part of it)]
(1) L-Glutamate => L-Glutamyl-tRNA(Glu). tRNA(Glu) + L-Glutamate + ATP <=> L-Glutamyl-tRNA(Glu) + Diphosphate + AMP (R05578, EC 6.1.1.17). Catalysed by glutamyl-tRNA synthetase: FNB15_14795, FNB15_13435.
(2) L-Glutamyl-tRNA(Glu) => (S)-4-Amino-5-oxopentanoate. Reaction R04109. No gene is listed for this step.
(3) (S)-4-Amino-5-oxopentanoate => 5-Aminolevulinate. Reaction R02272. No gene is listed for this step.
(4) 5-Aminolevulinate => Porphobilinogen. 2 5-Aminolevulinate <=> Porphobilinogen + 2 H2O (R00036, EC 4.2.1.24). Catalysed by porphobilinogen synthase: hemB (FNB15_16440).
(5) Porphobilinogen => Hydroxymethylbilane. 4 Porphobilinogen + H2O <=> Hydroxymethylbilane + 4 Ammonia (R00084, EC 2.5.1.61). Catalysed by hydroxymethylbilane synthase: hemC (FNB15_05910).
(6) Hydroxymethylbilane => Uroporphyrinogen III. Hydroxymethylbilane <=> Uroporphyrinogen III + H2O (R03165, EC 4.2.1.75). Catalysed by uroporphyrinogen-III synthase: FNB15_05905.
(7) Uroporphyrinogen III => Coproporphyrinogen III. Uroporphyrinogen III <=> Coproporphyrinogen III + 4 CO2 (R03197, EC 4.1.1.37). Catalysed by uroporphyrinogen decarboxylase: FNB15_06380.
(8) Coproporphyrinogen III => Protoporphyrinogen IX. Coproporphyrinogen III + Oxygen <=> Protoporphyrinogen IX + 2 CO2 + 2 H2O (R03220, EC 1.3.3.3). Catalysed by coproporphyrinogen III oxidase: hemF (FNB15_12825).
(9) Protoporphyrinogen IX => Protoporphyrin. Protoporphyrinogen IX + 3 Acceptor <=> Protoporphyrin + 3 Reduced acceptor (R12605, EC 1.3.99.-). Catalysed by protoporphyrinogen IX oxidase: hemJ (FNB15_06395).
(10) Protoporphyrin => Heme. Protoporphyrin + Fe2+ <=> Heme + 2 H+ (R00310, EC 4.98.1.1). Catalysed by protoporphyrin/coproporphyrin ferrochelatase: hemH (FNB15_06390).

[Further reactions]
Coproporphyrin III => Fe-coproporphyrin III. Fe-coproporphyrin III + 2 H+ <=> Coproporphyrin III + Fe2+ (R11329, EC 4.99.1.9). Catalysed by protoporphyrin/coproporphyrin ferrochelatase: hemH.
Glycine => 5-Aminolevulinate. Succinyl-CoA + Glycine <=> 5-Aminolevulinate + CoA + CO2 (R00830, EC 2.3.1.37). Catalysed by 5-aminolevulinate synthase: hemA (FNB15_11665).
Sirohydrochlorin => Siroheme. Siroheme + 2 H+ <=> Fe2+ + Sirohydrochlorin (R02864, EC 4.99.1.4). Catalysed by uroporphyrin-III C-methyltransferase / precorrin-2 dehydrogenase / sirohydrochlorin ferrochelatase: cobA.
Cob(I)yrinate a,c diamide => Adenosyl cobyrinate a,c diamide. Cob(I)yrinate a,c diamide + ATP <=> Adenosyl cobyrinate a,c diamide + Triphosphate (R05220, EC 2.5.1.17). Catalysed by cob(I)alamin adenosyltransferase: FNB15_00605; cob(I)alamin adenosyltransferase: cobO.
Uroporphyrinogen I => Coproporphyrinogen I. Uroporphyrinogen I <=> Coproporphyrinogen I + 4 CO2 (R04972, EC 4.1.1.37). Catalysed by uroporphyrinogen decarboxylase: FNB15_06380.
Fe2+ => Fe3+. Oxygen + 4 Fe2+ + 4 H+ <=> 4 Fe3+ + 2 H2O (R00078, EC 1.16.3.1). Catalysed by bacterioferritin: bfr (FNB15_15430).
Heme => Heme O. Heme + H2O + trans,trans-Farnesyl diphosphate <=> Heme O + Diphosphate (R07411, EC 2.5.1.141). Catalysed by heme o synthase: FNB15_12185.
Heme O => Heme A. Heme O + H2O + 2 Acceptor <=> Heme A + 2 Reduced acceptor (R07412, EC 1.17.99.9). Catalysed by heme a synthase: FNB15_15550.
Heme => Biliverdin-IX-delta + Fe2+. Heme + 3 Reduced acceptor + 3 Oxygen <=> Biliverdin-IX-delta + CO + Fe2+ + 3 Acceptor + 3 H2O (R11816, EC 1.14.99.58). Catalysed by heme oxygenase (biliverdin-IX-beta and delta-forming): FNB15_04570.
Heme => Biliverdin-IX-beta + Fe2+. Heme + 3 Reduced acceptor + 3 Oxygen <=> Biliverdin-IX-beta + CO + Fe2+ + 3 Acceptor + 3 H2O (R11817, EC 1.14.99.58). Catalysed by heme oxygenase (biliverdin-IX-beta and delta-forming): FNB15_04570.
Cob(I)alamin => Cobamide coenzyme. ATP + Cob(I)alamin <=> Triphosphate + Cobamide coenzyme (R01492, EC 2.5.1.17). Catalysed by cob(I)alamin adenosyltransferase: FNB15_00605; cob(I)alamin adenosyltransferase: cobO.
Cobinamide => Adenosyl cobinamide. ATP + Cobinamide <=> Triphosphate + Adenosyl cobinamide (R07268, EC 2.5.1.17). Catalysed by cob(I)alamin adenosyltransferase: FNB15_00605; cob(I)alamin adenosyltransferase: cobO.

This pathway is Porphyrin metabolism - Ferrovibrio terrae.
KEGG pathway fer00860
Class: Metabolism > Metabolism of cofactors and vitamins
